A KEGG organism pathway
Organism: Seriola lalandi dorsalis (Yellowtail amberjack) (Eukaryotes > Animals > Fishes > other Teleostei)
Genes are placed on KEGG's reference pathway by orthology. The organism may not use every step.

Interactions and regulation (reference wiring, genes placed by orthology)
  Key: -> activation, -| inhibition, => induced expression, =| repressed expression, --- binding, -+- dissociation, ..> indirect effect, -/- lost interaction, ... state change.
  tnfrsf1a/111666877 [TNFRSF1A] -> fadd/111644206 [FADD]
  fadd/111644206 [FADD] -> casp10/casp8
  casp10/casp8 -> casp7/111664455 [CASP7]
  bcl2l11 -| bcl2b group (bcl2b, bcl2l1, 111649666 [BCL2], 111666676 [BCL2], 111649248 [BCL2L1])
  bcl2b group -| baxa/111669314 [BAX]
  111649156 [DIABLO]/111653623 [DIABLO]/111653625 [DIABLO] -| birc2 group (birc2, xiap, birc5b, birc5a)
  birc2 group -| casp9; casp7/111664455 [CASP7]; casp3a/111667597 [CASP3]
  casp9 -> casp7/111664455 [CASP7]; casp3a/111667597 [CASP3]
  htra2 -| birc2 group
  septin4a/111653415 [SEPT4] -| birc2 group
  111644601 [CYC]/111648908 [CYC]/111673298 [CYC] -> apaf1
  apaf1 -> casp9
  mapk9 group (mapk9, mapk10, mapk8a, 111664771 [JNK]) -> apaf1 (indirect effect)
  birc7 -| casp7/111664455 [CASP7]
  ngfra/ngfrb/nradd -> fadd/111644206 [FADD]

Genes
  apaf1 (111656499): apoptotic protease-activating factor 1 [K02084]
  baxa (111660532): apoptosis regulator BAX [K02159]
  111669314: apoptosis regulator BAX-like [K02159]
  111649666: apoptosis regulator Bcl-2 [K02161]
  111666676: apoptosis regulator Bcl-2 [K02161]
  bcl2b (111670485): apoptosis regulator Bcl-2 [K02161]
  casp3a (111663309): caspase-3-like [K02187; EC 3.4.22.56]
  111667597: caspase-3-like [K02187; EC 3.4.22.56]
  111644206: FAS-associated death domain protein-like [K02373]
  fadd (111669290): FAS-associated death domain protein-like [K02373]
  111654474: Bcl-2-related ovarian killer protein [K02561]
  boka (111669584): Bcl-2-related ovarian killer protein [K02561]
  ngfra (111649062): tumor necrosis factor receptor superfamily member 16 [K02583]
  ngfrb (111652259): tumor necrosis factor receptor superfamily member 16 [K02583]
  nradd (111652723): tumor necrosis factor receptor superfamily member 16 [K02583]
  111666877: tumor necrosis factor receptor superfamily member 1A [K03158]
  tnfrsf1a (111669911): tumor necrosis factor receptor superfamily member 1A [K03158]
  111664455: caspase-3-like [K04397; EC 3.4.22.60]
  casp7 (111669656): caspase-7 isoform X1 [K04397; EC 3.4.22.60]
  casp10 (111648895): caspase-8-like isoform X1 [K04398; EC 3.4.22.61]
  casp8 (111666542): caspase-8 [K04398; EC 3.4.22.61]
  casp9 (111651602): caspase-9 [K04399; EC 3.4.22.62]
  mapk9 (111646556): mitogen-activated protein kinase 9-like [K04440; EC 2.7.11.24]
  mapk10 (111656807): mitogen-activated protein kinase 10 isoform X1 [K04440; EC 2.7.11.24]
  mapk8a (111658196): mitogen-activated protein kinase 8-like isoform X1 [K04440; EC 2.7.11.24]
  111664771: mitogen-activated protein kinase 8 [K04440; EC 2.7.11.24]
  111649248: Bcl-2-like 1 (apoptosis regulator Bcl-X) [K04570]
  bcl2l1 (111661912): bcl-2-like protein 1 [K04570]
  xiap (111646416): E3 ubiquitin-protein ligase XIAP isoform X1 [K04725; EC 2.3.2.27]
  becn1 (111657136): beclin-1 [K08334]
  htra2 (111651107): serine protease HTRA2, mitochondrial [K08669; EC 3.4.21.108]
  birc5b (111668900): baculoviral IAP repeat-containing protein 5.1-A-like [K08731]
  birc5a (111672046): baculoviral IAP repeat-containing protein 5-like [K08731]
  111644601: cytochrome c [K08738]
  111648908: cytochrome c-like [K08738]
  111673298: cytochrome c-a [K08738]
  111649156: diablo homolog, mitochondrial-like [K10522]
  111653623: diablo homolog, mitochondrial-like [K10522]
  111653625: diablo homolog, mitochondrial-like [K10522]
  birc6 (111672964): baculoviral IAP repeat-containing protein 6 [K10586; EC 2.3.2.23]
  birc2 (111666176): baculoviral IAP repeat-containing protein 2/3 [K16060]
  birc7 (111651791): baculoviral IAP repeat-containing protein 7/8 [K16061]
  bcl2l11 (111661983): bcl-2-like protein 11 [K16341]
  septin4a (111647419): septin-5-like isoform X1 [K16943]
  111653415: septin-5-like isoform X1 [K16943]

The pathway described above: Apoptosis - multiple species - Seriola lalandi dorsalis (Yellowtail amberjack)
KEGG pathway slal04215
Class: Cellular Processes > Cell growth and death
